N(7)-methylguanine-tRNA biosynthesis in Cupriavidus nantongensis

Class: tRNA modification. Proteins placed by automatic annotation (unreviewed entries).

Member: tRNA (guanine(46)-N(7))-methyltransferase (EC 2.1.1.33). Genes: trmB (A2G96_18155, A0A142JN47)
  guanosine(46) in tRNA + S-adenosyl-L-methionine = N(7)-methylguanosine(46) in tRNA + S-adenosyl-L-homocysteine [RHEA:42708]
